MapMan bin: Photosynthesis > carbon dioxide-bicarbonate interconversion > beta-type carbonic anhydrase
Species: Ananas comosus
Database: MapMan bin assignment (PLAZA 5.0)
Identifier: 1.5.2
Parent bin: Photosynthesis > carbon dioxide-bicarbonate interconversion

Genes assigned to this bin (3):
- LOC109722624 (carbonic anhydrase, chloroplastic-like)
- Aco002732
- LOC109717402 (carbonic anhydrase, chloroplastic-like)
